EMBL GEMs Acholeplasma multilocale ATCC 49900: genome-scale metabolic model of Acholeplasma multilocale ATCC 49900
Built automatically with CarveMe from the RefSeq genome (Machado et al. 2018, PMID 30192979).

The model has 665 reactions, 546 metabolites and 148 genes. Metabolites by compartment: cytosol 379, extracellular space 104, periplasm 63.
The model file names no subsystems; reactions are grouped by the subsystem or pathway that their identifiers have in BiGG, VMH, KEGG or MetaCyc, so a group may be only a fragment of its pathway.

Subsystems (reactions, genes):
- Exchange and demand reactions: 105, 0
- Glycerophospholipid metabolism: 71, 7
- Transport: 63, 20
- Nucleotide Salvage Pathway: 49, 20
- Transport, Inner Membrane: 45, 6
- Alternate Carbon Metabolism: 45, 19
- Cofactor and Prosthetic Group Biosynthesis: 38, 19
- Transport, extracellular: 29, 5
- Transport, Outer Membrane Porin: 18, 0
- Cell Envelope Biosynthesis: 16, 1
- Glycolysis / Gluconeogenesis: 14, 18
- Purine and Pyrimidine Biosynthesis: 13, 7
- Arginine and proline metabolism: 11, 4
- 4 hydroxyphenylacetate catabolism: 7, 1
- Membrane Lipid Metabolism: 7, 0
- Folate Metabolism: 7, 3
- Pentose phosphate pathway: 7, 5
- Inorganic Ion Transport and Metabolism: 7, 4
- Reactions with no subsystem: 7, 2
- Valine, leucine, and isoleucine metabolism: 6, 1
- Carbohydrates and related molecules: 6, 5
- Pyruvate metabolism: 5, 3
- Methionine Metabolism: 5, 3
- Glycine and Serine Metabolism: 4, 3
- Nucleotide Metabolism: 3, 3
- Cysteine Metabolism: 3, 2
- Butanoate metabolism: 3, 1
- Oxidative Phosphorylation: 3, 2
- Pyrimidine metabolism: 3, 2
- Sterol Biosynthesis: 3, 0
- Methylglyoxal Metabolism: 3, 1
- Amino Acid Metabolism: 3, 1
- NAD Metabolism: 3, 1
- Threonine and Lysine Metabolism: 3, 1
- Galactose metabolism: 2, 1
- Nucleotides and nucleic acids: 2, 1
- Aromatic Compound degradation: 2, 0
- Glycine, serine and threonine metabolism: 2, 1
- Energy Metabolism: 2, 0
- Glycerolipid metabolism: 2, 2
- Folate biosynthesis: 2, 0
- Biomass and maintenance functions: 2, 3
- Gluconeogenesis: 2, 2
- Anaplerotic Reactions: 2, 1
- Murein Recycling: 1, 1
- Carbohydrate Metabolism: 1, 1
- Alternate Carbon, Butanediol Metabolism: 1, 0
- Nucleotides: 1, 1
- IMP Biosynthesis: 1, 0
- Redox Metabolism: 1, 1
- Sulfur metabolism: 1, 0
- Urea cycle/amino group metabolism: 1, 0
- ARG transport: 1, 0
- Starch and sucrose metabolism: 1, 1
- Nitrogen metabolism: 1, 1
- Cellulose Metabolism: 1, 0
- Other Amino Acid Metabolism: 1, 0
- Purine metabolism: 1, 1
- Fatty Acid Metabolism: 1, 0
- Fructose and mannose metabolism: 1, 1
- Citric Acid Cycle: 1, 0
- Glutamate metabolism: 1, 0
- Putative Transporters: 1, 0
- Glyoxylate and dicarboxylate metabolism: 1, 1
- ATP-driven transport: 1, 0
- Calvin cycle/Pentose phosphate pathway: 1, 0
- 1 2 Propanediol Catabolism: 1, 0
- Nicotinate and nicotinamide metabolism: 1, 1
- Photorespiration/Glyoxylate Degredation: 1, 0
- TCA cycle: 1, 1
- Histidine metabolism: 1, 1
- Amino acids and related molecules: 1, 0
- Oxidoreduction of electron transfer metabolites: 1, 1
- Nucleotide interconversion: 1, 0

Biomass reaction Biomass reaction: 0.000215957 10-Formyltetrahydrofolate + 0.497466 L-Alanine + 0.000215957 S-Adenosyl-L-methionine + 0.286451 L-Arginine + 0.233442 L-Asparagine + 0.233442 L-Aspartate + 52.4155 ATP + 0.00504062 Calcium + 0.00504062 Chloride + 0.000557809 Coenzyme A + 9.68419e-05 Co2+ + 0.129292 CTP + 0.000686609 Cu2+ + 0.0886878 L-Cysteine + 0.0253397 DATP + 0.0261638 DCTP + 0.0261638 DGTP + 0.0253397 DTTP + 0.000215957 Flavin adenine dinucleotide oxidized + 0.00650293 Fe2+ + 0.00756142 Fe3+ + 0.254849 L-Glutamine + 0.254849 L-Glutamate + 0.59329 Glycine + 0.208303 GTP + 47.0666 H2O + 0.0917461 L-Histidine + 0.281354 L-Isoleucine + 0.189029 Potassium + 0.436303 L-Leucine + 0.332324 L-Lysine + 0.148832 L-Methionine + 0.00840103 Magnesium + 0.000215957 5,10-Methylenetetrahydrofolate + 0.000669178 Mn2+ + 9.68419e-05 Menaquinol 8 + 0.00177318 Nicotinamide adenine dinucleotide + 0.000432883 Nicotinamide adenine dinucleotide phosphate + 0.179414 L-Phenylalanine + 0.214074 L-Proline + 0.000215957 Pyridoxal 5'-phosphate + 0.000215957 Riboflavin + 0.208977 L-Serine + 0.004201 Sulfate + 0.000215957 5,6,7,8-Tetrahydrofolate + 0.000215957 Thiamine diphosphate + 0.245675 L-Threonine + 0.0550478 L-Tryptophan + 0.133541 L-Tyrosine + 0.0968419 Undecaprenyl-diphospho-N-acetylmuramoyl-(N-acetylglucosamine)-L-ala-D-glu-meso-2,6-diaminopimeloyl-D-ala-D-ala + 0.139553 UTP + 0.409798 L-Valine + 0.000330231 Zinc => 52.2462 ADP + 52.2462 H+ + 52.242 Phosphate + 0.749462 Diphosphate